Organism: Novipirellula herctigrandis. Proteins placed by automatic annotation (unreviewed entries).

Sub-pathway: (R)-pantoate from 3-methyl-2-oxobutanoate
Step 1 of 2: 3-methyl-2-oxobutanoate hydroxymethyltransferase (EC 2.1.2.11). Genes: panB (CA13_21410, A0A5C5Z076)
  (6R)-5,10-methylene-5,6,7,8-tetrahydrofolate + 3-methyl-2-oxobutanoate + H2O = 2-dehydropantoate + (6S)-5,6,7,8-tetrahydrofolate [RHEA:11824]
Step 2 of 2: 2-dehydropantoate 2-reductase (EC 1.1.1.169). Genes: CA13_52170 (A0A5C5Z979)
  (R)-pantoate + NADP(+) = 2-dehydropantoate + NADPH + H(+) [RHEA:16233]

Sub-pathway: beta-alanine from L-aspartate
Step 1 of 1: aspartate 1-decarboxylase (EC 4.1.1.11). Genes: panD (CA13_32860, A0A5C5Z5I6)
  L-aspartate + H(+) = beta-alanine + CO2 [RHEA:19497]

Sub-pathway: (R)-pantothenate from (R)-pantoate and beta-alanine
Step 1 of 1: pantoate--beta-alanine ligase (AMP-forming) (EC 6.3.2.1). Genes: panC (CA13_68930, A0A5C5YNH1)
  (R)-pantoate + beta-alanine + ATP = (R)-pantothenate + AMP + diphosphate + H(+) [RHEA:10912]

Pathway: (R)-pantothenate biosynthesis (cofactor biosynthesis) in Novipirellula herctigrandis.
